# Sulfur relay system - Ornithorhynchus anatinus (platypus)
KEGG pathway oaa04122
Organism: Ornithorhynchus anatinus (platypus) (Eukaryotes > Animals > Mammals > Monotremata)
Genes are placed on KEGG's reference pathway by orthology. The organism may not use every step.
Class: Genetic Information Processing > Folding, sorting and degradation

Interactions and regulation (reference wiring, genes placed by orthology)
NFS1 activates MPST.
MPST activates MOCS3.
CTU1 activates CTU2.
NFS1 activates MOCS3.
URM1 activates MOCS3.
MOCS2/100076267 [MOCS2B] binds MOCS3 and MOCS2.

Genes
NFS1 (100085088): cysteine desulfurase [K04487; EC 2.8.1.7]
MPST (100087004): 3-mercaptopyruvate sulfurtransferase-like [K01011; EC 2.8.1.1, 2.8.1.2]
URM1 (100086505): ubiquitin-related modifier 1 homolog [K12161]
MOCS3 (100680797): uncharacterized LOC100680797 [K11996; EC 2.7.7.80, 2.8.1.11]
CTU1 (100089280): cytoplasmic tRNA 2-thiolation protein 1-like [K14168; EC 2.7.7.-]
CTU2 (100093530): cytoplasmic tRNA 2-thiolation protein 2-like [K14169]
TRMU (100076445): mitochondrial tRNA-specific 2-thiouridylase 1-like [K00566; EC 2.8.1.13]
MOCS2 (100076232): molybdopterin synthase sulfur carrier subunit-like [K03635, K21232; EC 2.8.1.12]
100076267: molybdopterin synthase catalytic subunit-like [K03635; EC 2.8.1.12]
MOCS1 (100075319): molybdenum cofactor biosynthesis protein 1-like [K03639; EC 4.1.99.22]
